MapMan bin: Cellular respiration > oxidative phosphorylation > ATP synthase complex > peripheral MF1 subcomplex > subunit delta/OSCP
Species: Aegilops tauschii
Database: MapMan bin assignment (PLAZA 5.0)
Identifier: 2.4.6.2.4
Parent bin: Cellular respiration > oxidative phosphorylation > ATP synthase complex > peripheral MF1 subcomplex

Genes assigned to this bin (1):
- AET6Gv20696600
